A KEGG organism pathway
Organism: Corynebacterium zhongnanshanii (Prokaryotes > Bacteria > Actinomycetota > Corynebacterium)
The steps and any description are KEGG's general ones. This genome's genes are matched to them by orthology.

[Reaction sequence 1 (genes listed for only part of it)]
1. L-Glutamate => 4-Aminobutanoate. Reaction R00261. No gene is listed for this step.
2. 4-Aminobutanoate <=> Succinate semialdehyde. 4-Aminobutanoate + 2-Oxoglutarate <=> Succinate semialdehyde + L-Glutamate (R01648, EC 2.6.1.19). Catalysed by 4-aminobutyrate aminotransferase / (S)-3-amino-2-methylpropionate transaminase / 5-aminovalerate transaminase: gabT (IAU67_06760).
3. Succinate semialdehyde => Succinate. Succinate semialdehyde + NAD+ + H2O <=> Succinate + NADH + H+ (R00713, EC 1.2.1.16). Catalysed by succinate-semialdehyde dehydrogenase / glutarate-semialdehyde dehydrogenase: IAU67_04005, IAU67_06645, IAU67_06755. Alternatively: Succinate semialdehyde + NADP+ + H2O <=> Succinate + NADPH + H+ (R00714, EC 1.2.1.16, 1.2.1.79). Catalysed by succinate-semialdehyde dehydrogenase / glutarate-semialdehyde dehydrogenase: IAU67_04005, IAU67_06645, IAU67_06755.

[Further reactions]
  L-Glutamate <=> Ammonia + 2-Oxoglutarate. L-Glutamate + NADP+ + H2O <=> 2-Oxoglutarate + Ammonia + NADPH + H+ (R00248, EC 1.4.1.13, 1.4.1.4). Catalysed by glutamate dehydrogenase (NADP+): gdhA (IAU67_05465); glutamate synthase (NADPH) large chain: gltB (IAU67_00570); glutamate synthase (NADPH) small chain: IAU67_00575.
  L-Glutamine + 2-Oxoglutarate => L-Glutamate. 2 L-Glutamate + NADP+ <=> L-Glutamine + 2-Oxoglutarate + NADPH + H+ (R00114, EC 1.4.1.13). Catalysed by glutamate synthase (NADPH) large chain: gltB; glutamate synthase (NADPH) small chain: IAU67_00575.
  L-Glutamate => L-Glutamine. ATP + L-Glutamate + Ammonia <=> ADP + Orthophosphate + L-Glutamine (R00253, EC 6.3.1.2). Catalysed by glutamine synthetase: glnA (IAU67_03065), glnA (IAU67_03160).
  L-Glutamine => Ammonia + L-Glutamate. L-Glutamine + H2O <=> L-Glutamate + Ammonia (R00256, EC 3.5.1.2, 6.3.5.5). Catalysed by carbamoyl-phosphate synthase large subunit: carB (IAU67_04655); carbamoyl-phosphate synthase small subunit: carA (IAU67_04660); phosphoribosylformylglycinamidine synthase subunit PurQ / glutaminase: purQ (IAU67_01800).
  L-Glutamine => Carbamoyl phosphate. 2 ATP + L-Glutamine + HCO3- + H2O <=> 2 ADP + Orthophosphate + L-Glutamate + Carbamoyl phosphate (R00575, EC 6.3.5.5). Catalysed by carbamoyl-phosphate synthase large subunit: carB; carbamoyl-phosphate synthase small subunit: carA.
  L-Glutamine => D-Glucosamine 6-phosphate. L-Glutamine + D-Fructose 6-phosphate <=> L-Glutamate + D-Glucosamine 6-phosphate (R00768, EC 2.6.1.16). Catalysed by glutamine---fructose-6-phosphate transaminase (isomerizing): glmS (IAU67_07865).
  L-Glutamine => 5-Phosphoribosylamine. 5-Phosphoribosylamine + Diphosphate + L-Glutamate <=> L-Glutamine + 5-Phospho-alpha-D-ribose 1-diphosphate + H2O (R01072, EC 2.4.2.14). Catalysed by amidophosphoribosyltransferase: IAU67_01820.
  (S)-1-Pyrroline-5-carboxylate <=> L-Glutamate. (S)-1-Pyrroline-5-carboxylate + NAD+ + 2 H2O <=> L-Glutamate + NADH + H+ (R00707, EC 1.2.1.88). Catalysed by RHH-type transcriptional regulator, proline utilization regulon repressor / proline dehydrogenase / delta 1-pyrroline-5-carboxylate dehydrogenase: IAU67_02240.
  (S)-1-Pyrroline-5-carboxylate <=> L-Glutamate. (S)-1-Pyrroline-5-carboxylate + NADP+ + 2 H2O <=> L-Glutamate + NADPH + H+ (R00708, EC 1.2.1.88). Catalysed by RHH-type transcriptional regulator, proline utilization regulon repressor / proline dehydrogenase / delta 1-pyrroline-5-carboxylate dehydrogenase: IAU67_02240.
  L-Alanine <=> Pyruvate. L-Alanine + 2-Oxoglutarate <=> Pyruvate + L-Glutamate (R00258, EC 2.6.1.2). Catalysed by alanine-synthesizing transaminase: IAU67_00970.
  L-Asparagine => L-Aspartate. L-Asparagine + H2O <=> L-Aspartate + Ammonia (R00485, EC 3.5.1.1). Catalysed by L-asparaginase: IAU67_03450.
  L-Aspartate => Fumarate. L-Aspartate <=> Fumarate + Ammonia (R00490, EC 4.3.1.1). Catalysed by aspartate ammonia-lyase: aspA (IAU67_04290).
  L-Aspartate <=> L-Asparagine. ATP + L-Aspartate + L-Glutamine + H2O <=> AMP + Diphosphate + L-Asparagine + L-Glutamate (R00578, EC 6.3.5.4). Catalysed by asparagine synthase (glutamine-hydrolysing): asnB (IAU67_03225).
  L-Aspartate => N6-(1,2-Dicarboxyethyl)-AMP. GTP + IMP + L-Aspartate <=> GDP + Orthophosphate + N6-(1,2-Dicarboxyethyl)-AMP (R01135, EC 6.3.4.4). Catalysed by adenylosuccinate synthase: IAU67_01190.
  N6-(1,2-Dicarboxyethyl)-AMP => Fumarate. N6-(1,2-Dicarboxyethyl)-AMP <=> Fumarate + AMP (R01083, EC 4.3.2.2). Catalysed by adenylosuccinate lyase: IAU67_01775.
  L-Aspartate => N-Carbamoyl-L-aspartate. Carbamoyl phosphate + L-Aspartate <=> Orthophosphate + N-Carbamoyl-L-aspartate (R01397, EC 2.1.3.2). Catalysed by aspartate carbamoyltransferase catalytic subunit: IAU67_04670.
  L-Aspartate => N-(L-Arginino)succinate. ATP + L-Citrulline + L-Aspartate <=> AMP + Diphosphate + N-(L-Arginino)succinate (R01954, EC 6.3.4.5). Catalysed by argininosuccinate synthase: IAU67_03850.
  N-(L-Arginino)succinate => Fumarate. N-(L-Arginino)succinate <=> Fumarate + L-Arginine (R01086, EC 4.3.2.1). Catalysed by argininosuccinate lyase: argH (IAU67_03855).

The pathway described above: Alanine, aspartate and glutamate metabolism - Corynebacterium zhongnanshanii
KEGG pathway czo00250
Class: Metabolism > Amino acid metabolism
